A KEGG organism pathway
Organism: Bernardetia aquimarina (Prokaryotes > Bacteria > Bacteroidota > Bernardetia)
Derived from the reference map by orthology, which does not show that the pathway is active here.
Only part of this genome's gene assignments is listed here.

[Reactions]
* L-Methionine => S-Adenosyl-L-methionine. Orthophosphate + Diphosphate + S-Adenosyl-L-methionine <=> ATP + L-Methionine + H2O (R00177, EC 2.5.1.6). Catalysed by S-adenosylmethionine synthetase: metK (ACE193_22520).

Name of this pathway: Biosynthesis of various plant secondary metabolites - Bernardetia aquimarina
KEGG pathway ber00999
Class: Metabolism > Biosynthesis of other secondary metabolites
